AGORA2 Bacteroides uniformis ERR2230143: NAD metabolism
Organism: Bacteroides uniformis ERR2230143
15 reactions and 13 genes.

1. L-aspartate oxidase (ASPO1), EC 1.4.3.16
   L-aspartate + H2O + O2 -> Hydrogen peroxide + Ammonium + Oxaloacetate  (cytosol)
   Genes: ERR2230143.contigs.RAST.CDS.590
   MetaNetX MNXR81763

2. L-aspartate oxidase (ASPO5), EC 1.4.3.16
   L-aspartate + Fumarate -> H+ + Iminoaspartate + Succinate  (cytosol)

3. quinolinate synthase (QULNS), EC 4.1.99.-
   Dihydroxyacetone phosphate + Iminoaspartate -> 2 H2O + phosphate + quinolinate(2-)  (cytosol)
   Genes: ERR2230143.contigs.RAST.CDS.579
   MetaNetX MNXR84092

4. Nicotinate-Nucleotide Diphosphorylase (Carboxylating) (NNDPR), EC 2.4.2.19
   2 H+ + 5-Phospho-alpha-D-ribose 1-diphosphate + quinolinate(2-) -> CO2 + Nicotinate D-ribonucleotide + Diphosphate  (cytosol)
   Genes: ERR2230143.contigs.RAST.CDS.761
   Rhea 12736; KEGG R03348; MetaNetX MNXR101980

5. Nicotinate-Nucleotide Adenylyltransferase (NNATr), EC 2.7.7.1, 2.7.7.18
   ATP + H+ + Nicotinate D-ribonucleotide -> Deamino-NAD+ + Diphosphate  (cytosol)
   Genes: ERR2230143.contigs.RAST.CDS.3336
   Rhea 22863; KEGG R03005; MetaNetX MNXR101978

6. NAD synthase (nh3) (NADS1), EC 6.3.1.5, 6.3.5.1
   ATP + Deamino-NAD+ + Ammonium -> AMP + H+ + NAD+ + Diphosphate  (cytosol)
   Genes: ERR2230143.contigs.RAST.CDS.2453
   Rhea 21191; KEGG R00189; MetaNetX MNXR101897

7. NAD Synthase (Glutamine-Hydrolysing) (NADS2), EC 6.3.5.1
   ATP + Deamino-NAD+ + L-glutamine + H2O -> AMP + L-glutamate + H+ + NAD+ + Diphosphate  (cytosol)
   Genes: ERR2230143.contigs.RAST.CDS.2453
   Rhea 24387; KEGG R00257; MetaNetX MNXR97678

8. Nicotinate-nucleotide dimethylbenzimidazole phosphoribosyltransferase (NNDMBRT), EC 2.4.2.21
   5,6-Dimethylbenzimidazole + Nicotinate D-ribonucleotide -> N1-(5-Phospho-alpha-D-ribosyl)-5,6-dimethylbenzimidazole + H+ + Nicotinate  (cytosol)
   Genes: ERR2230143.contigs.RAST.CDS.1052
   MetaNetX MNXR3837

9. NAPRTase (NAPRT), EC 2.4.2.11
   H+ + Nicotinate + 5-Phospho-alpha-D-ribose 1-diphosphate -> Nicotinate D-ribonucleotide + Diphosphate  (cytosol)
   Genes: ERR2230143.contigs.RAST.CDS.1064
   MetaNetX MNXR101910

10. Nicotinate D-Ribonucleotide Phosphohydrolase (NT5C), EC 3.1.3.-, 3.1.3.5
   H2O + Nicotinate D-ribonucleotide -> Nicotinate D-ribonucleoside + phosphate  (cytosol)
   Genes: ERR2230143.contigs.RAST.CDS.222 or ERR2230143.contigs.RAST.CDS.4291 or ERR2230143.contigs.RAST.CDS.4292
   Rhea 30938; KEGG R03346; MetaNetX MNXR102027

11. nucleotide phosphatase (NP1_r), EC 2.4.2.1
   H+ + Nicotinate + alpha-D-Ribose 1-phosphate <-> Nicotinate D-ribonucleoside + phosphate  (cytosol)
   Genes: ERR2230143.contigs.RAST.CDS.23 or ERR2230143.contigs.RAST.CDS.2574
   MetaNetX MNXR3856

12. L-aspartate oxidase (ASPO6), EC 1.4.3.16
   L-aspartate + O2 -> Hydrogen peroxide + H+ + Iminoaspartate  (cytosol)
   Genes: ERR2230143.contigs.RAST.CDS.590
   MetaNetX MNXR81767

13. NAD Kinase (NADK), EC 2.7.1.23
   ATP + NAD+ -> ADP + H+ + NADP+  (cytosol)
   Genes: ERR2230143.contigs.RAST.CDS.2215
   Rhea 18632; KEGG R00104; MetaNetX MNXR101882

14. NAD kinase (dTTP) (NADK2), EC 2.7.1.23
   dTTP + NAD+ -> dTDP + H+ + NADP+  (cytosol)
   Genes: ERR2230143.contigs.RAST.CDS.2215
   MetaNetX MNXR94325

15. Purine-Nucleoside Phosphorylase (PNP), EC 2.4.2.-, 2.4.2.1
   phosphate + N-Ribosylnicotinamide <-> H+ + Nicotinamide + alpha-D-Ribose 1-phosphate  (cytosol)
   Genes: ERR2230143.contigs.RAST.CDS.23 or ERR2230143.contigs.RAST.CDS.2574
   KEGG R02294; MetaNetX MNXR103048